Putrescine degradation in Etheostoma spectabile

Class: Amine and polyamine degradation. Proteins placed by automatic annotation (unreviewed entries).

Sub-pathway: N-acetylputrescine from putrescine
Step 1 of 1: diamine N-acetyltransferase (EC 2.3.1.57). Genes: FQN60_013469 (A0A5J5CK62)
  an alkane-alpha,omega-diamine + acetyl-CoA = an N-acetylalkane-alpha,omega-diamine + CoA + H(+) [RHEA:11116]
  spermine + acetyl-CoA = N(1)-acetylspermine + CoA + H(+) [RHEA:33099]
  spermidine + acetyl-CoA = N(1)-acetylspermidine + CoA + H(+) [RHEA:28150]
